Pathway: Aminoacyl-tRNA biosynthesis - Bifidobacterium adolescentis ATCC 15703
KEGG pathway bad00970
Organism: Bifidobacterium adolescentis ATCC 15703 (Prokaryotes > Bacteria > Actinomycetota > Bifidobacterium)
Genes are placed on KEGG's reference pathway by orthology. The organism may not use every step.
Class: Genetic Information Processing > Translation

## Reactions
  L-Tyrosine => L-Tyrosyl-tRNA(Tyr). ATP + L-Tyrosine + tRNA(Tyr) <=> AMP + Diphosphate + L-Tyrosyl-tRNA(Tyr) (R02918, EC 6.1.1.1). Catalysed by tyrosyl-tRNA synthetase: tyrS (BAD_0914).
  L-Alanine => L-Alanyl-tRNA. ATP + L-Alanine + tRNA(Ala) <=> AMP + Diphosphate + L-Alanyl-tRNA (R03038, EC 6.1.1.7). Catalysed by alanyl-tRNA synthetase: alaS (BAD_0700).
  L-Arginine => L-Arginyl-tRNA(Arg). ATP + L-Arginine + tRNA(Arg) <=> AMP + Diphosphate + L-Arginyl-tRNA(Arg) (R03646, EC 6.1.1.19). Catalysed by arginyl-tRNA synthetase: argS (BAD_1418).
  L-Asparaginyl-tRNA(Asn) => L-Aspartyl-tRNA(Asn). L-Asparaginyl-tRNA(Asn) + L-Glutamate + Orthophosphate + ADP <=> L-Aspartyl-tRNA(Asn) + L-Glutamine + ATP + H2O (R04212, EC 6.3.5.6). Catalysed by aspartyl-tRNA(Asn)/glutamyl-tRNA(Gln) amidotransferase subunit A: gatA (BAD_1458); aspartyl-tRNA(Asn)/glutamyl-tRNA(Gln) amidotransferase subunit B: gatB (BAD_1457); aspartyl-tRNA(Asn)/glutamyl-tRNA(Gln) amidotransferase subunit C: gatC (BAD_1459).
  L-Cysteine => L-Cysteinyl-tRNA(Cys). ATP + L-Cysteine + tRNA(Cys) <=> AMP + Diphosphate + L-Cysteinyl-tRNA(Cys) (R03650, EC 6.1.1.16). Catalysed by cysteinyl-tRNA synthetase: cysS (BAD_0212).
  Glutaminyl-tRNA => L-Glutamyl-tRNA(Gln). Glutaminyl-tRNA + L-Glutamate + Orthophosphate + ADP <=> L-Glutamyl-tRNA(Gln) + L-Glutamine + ATP + H2O (R03905, EC 6.3.5.7). Catalysed by aspartyl-tRNA(Asn)/glutamyl-tRNA(Gln) amidotransferase subunit A: gatA; aspartyl-tRNA(Asn)/glutamyl-tRNA(Gln) amidotransferase subunit B: gatB; aspartyl-tRNA(Asn)/glutamyl-tRNA(Gln) amidotransferase subunit C: gatC.
  Glycine => Glycyl-tRNA(Gly). ATP + Glycine + tRNA(Gly) <=> AMP + Diphosphate + Glycyl-tRNA(Gly) (R03654, EC 6.1.1.14). Catalysed by glycyl-tRNA synthetase: glyS (BAD_1138).
  L-Histidine => L-Histidyl-tRNA(His). ATP + L-Histidine + tRNA(His) <=> AMP + Diphosphate + L-Histidyl-tRNA(His) (R03655, EC 6.1.1.21). Catalysed by histidyl-tRNA synthetase: hisS (BAD_0575).
  L-Isoleucine => L-Isoleucyl-tRNA(Ile). ATP + L-Isoleucine + tRNA(Ile) <=> AMP + Diphosphate + L-Isoleucyl-tRNA(Ile) (R03656, EC 6.1.1.5). Catalysed by isoleucyl-tRNA synthetase: ileS (BAD_1187).
  L-Leucine => L-Leucyl-tRNA. ATP + L-Leucine + tRNA(Leu) <=> AMP + Diphosphate + L-Leucyl-tRNA (R03657, EC 6.1.1.4). Catalysed by leucyl-tRNA synthetase: leuS (BAD_0864).
  L-Lysine => L-Lysyl-tRNA. ATP + L-Lysine + tRNA(Lys) <=> AMP + Diphosphate + L-Lysyl-tRNA (R03658, EC 6.1.1.6). Catalysed by lysyl-tRNA synthetase, class II: lysS (BAD_0376).
  L-Methionine => L-Methionyl-tRNA. ATP + L-Methionine + tRNA(Met) <=> AMP + Diphosphate + L-Methionyl-tRNA (R03659, EC 6.1.1.10). Catalysed by methionyl-tRNA synthetase: BAD_1535.
  L-Methionyl-tRNA + 10-Formyltetrahydrofolate <=> Tetrahydrofolate + N-Formylmethionyl-tRNA (R03940, EC 2.1.2.9). Catalysed by methionyl-tRNA formyltransferase: fmt (BAD_0544).
  L-Phenylalanine => L-Phenylalanyl-tRNA(Phe). ATP + L-Phenylalanine + tRNA(Phe) <=> AMP + Diphosphate + L-Phenylalanyl-tRNA(Phe) (R03660, EC 6.1.1.20). Catalysed by phenylalanyl-tRNA synthetase alpha chain: pheS (BAD_0928); phenylalanyl-tRNA synthetase beta chain: pheT (BAD_0927).
  L-Proline => L-Prolyl-tRNA(Pro). ATP + L-Proline + tRNA(Pro) <=> AMP + Diphosphate + L-Prolyl-tRNA(Pro) (R03661, EC 6.1.1.15). Catalysed by prolyl-tRNA synthetase: proS (BAD_0456).
  L-Serine => L-Seryl-tRNA(Ser). ATP + L-Serine + tRNA(Ser) <=> AMP + Diphosphate + L-Seryl-tRNA(Ser) (R03662, EC 6.1.1.11). Catalysed by seryl-tRNA synthetase: BAD_0369.
  L-Threonine => L-Threonyl-tRNA(Thr). ATP + L-Threonine + tRNA(Thr) <=> AMP + Diphosphate + L-Threonyl-tRNA(Thr) (R03663, EC 6.1.1.3). Catalysed by threonyl-tRNA synthetase: thrS (BAD_0800).
  L-Tryptophan => L-Tryptophanyl-tRNA(Trp). ATP + L-Tryptophan + tRNA(Trp) <=> AMP + Diphosphate + L-Tryptophanyl-tRNA(Trp) (R03664, EC 6.1.1.2). Catalysed by tryptophanyl-tRNA synthetase: trpS (BAD_0027).
  L-Valine => L-Valyl-tRNA(Val). ATP + L-Valine + tRNA(Val) <=> AMP + Diphosphate + L-Valyl-tRNA(Val) (R03665, EC 6.1.1.9). Catalysed by valyl-tRNA synthetase: valS (BAD_1450).
  L-Aspartate => L-Aspartyl-tRNA(Asp). tRNA(Asp) + L-Aspartate + ATP <=> L-Aspartyl-tRNA(Asp) + Diphosphate + AMP (R05577, EC 6.1.1.12). Catalysed by aspartyl-tRNA synthetase: aspS (BAD_0576).
  L-Glutamate => L-Glutamyl-tRNA(Glu). tRNA(Glu) + L-Glutamate + ATP <=> L-Glutamyl-tRNA(Glu) + Diphosphate + AMP (R05578, EC 6.1.1.17). Catalysed by glutamyl-tRNA synthetase: gltX (BAD_0176).
  L-Serine => L-Seryl-tRNA(Sec). ATP + L-Serine + tRNA(Sec) <=> AMP + Diphosphate + L-Seryl-tRNA(Sec) (R08218, EC 6.1.1.11). Catalysed by seryl-tRNA synthetase: BAD_0369.

## Other genes on the map
  alaT (BAD_t0053): tRNA-Ala [K14218]
  alaV (BAD_t0002): tRNA-Ala [K14218]
  alaW (BAD_t0001): tRNA-Ala [K14218]
  alaU (BAD_t0045): tRNA-Ala [K14218]
  argX (BAD_t0049): tRNA-Arg [K14219]
  argU (BAD_t0030): tRNA-Arg [K14219]
  argV (BAD_t0031): tRNA-Arg [K14219]
  argW (BAD_t0048): tRNA-Arg [K14219]
  argT (BAD_t0025): tRNA-Arg [K14219]
  asnV (BAD_t0044): tRNA-Asn [K14220]
  asnT (BAD_t0036): tRNA-Asn [K14220]
  asnU (BAD_t0037): tRNA-Asn [K14220]
  aspT (BAD_t0020): tRNA-Asp [K14221]
  aspT (BAD_t0022): tRNA-Asp [K14221]
  cysT (BAD_t0041): tRNA-Cys [K14222]
  glnT (BAD_t0008): tRNA-Gln [K14223]
  glnU (BAD_t0046): tRNA-Gln [K14223]
  gluT (BAD_t0007): tRNA-Glu [K14224]
  gluU (BAD_t0021): tRNA-Glu [K14224]
  glyU (BAD_t0012): tRNA-Gly [K14225]
  glyW (BAD_t0042): tRNA-Gly [K14225]
  glyV (BAD_t0026): tRNA-Gly [K14225]
  glyV (BAD_t0043): tRNA-Gly [K14225]
  glyT (BAD_t0005): tRNA-Gly [K14225]
  hisT (BAD_t0029): tRNA-His [K14226]
  ileU (BAD_t0003): tRNA-Ile [K14227]
  ileT (BAD_t0024): tRNA-Ile [K14227]
  leuU (BAD_t0032): tRNA-Leu [K14228]
  leuW (BAD_t0035): tRNA-Leu [K14228]
  leuV (BAD_t0033): tRNA-Leu [K14228]
  leuX (BAD_t0004): tRNA-Leu [K14228]
  leuT (BAD_t0010): tRNA-Leu [K14228]
  lysU (BAD_t0051): tRNA-Lys [K14229]
  lysT (BAD_t0006): tRNA-Lys [K14229]
  metU (BAD_t0015): tRNA-Met [K14230]
  metT (BAD_t0050): tRNA-Met [K14230]
  pheT (BAD_t0023): tRNA-Phe [K14231]
  proV (BAD_t0019): tRNA-Pro [K14232]
  proU (BAD_t0038): tRNA-Pro [K14232]
  proT (BAD_t0034): tRNA-Pro [K14232]
  serW (BAD_t0052): tRNA-Ser [K14233]
  serV (BAD_t0016): tRNA-Ser [K14233]
  serT (BAD_t0018): tRNA-Ser [K14233]
  serU (BAD_t0017): tRNA-Ser [K14233]
  thrT (BAD_t0054): tRNA-Thr [K14234]
  thrU (BAD_t0009): tRNA-Thr [K14234]
  thrV (BAD_t0014): tRNA-Thr [K14234]
  trpT (BAD_t0011): tRNA-Trp [K14235]
  tyrT (BAD_t0013): tRNA-Tyr [K14236]
  valX (BAD_t0027): tRNA-Val [K14237]
  valX (BAD_t0039): tRNA-Val [K14237]
  valU (BAD_t0028): tRNA-Val [K14237]
  valU (BAD_t0040): tRNA-Val [K14237]
  valT (BAD_t0047): tRNA-Val [K14237]
